A KEGG organism pathway
Organism: Methanoculleus marisnigri (Prokaryotes > Archaea > Methanobacteriota > Methanoculleus)
Projected from a reference pathway through KEGG orthologs, so not all of it need apply to this organism.

## Reactions
- 3-Chloro-2-methyldienelactone => 3-Chloro-2-methylmaleylacetate. 3-Chloro-2-methyldienelactone + H2O <=> 3-Chloro-2-methylmaleylacetate (R09220, EC 3.1.1.45). Catalysed by carboxymethylenebutenolidase: Memar_0914.
- 2-Chloro-5-methyl-cis-dienelactone => 2-Chloro-5-methylmaleylacetate. 2-Chloro-5-methyl-cis-dienelactone + H2O <=> 2-Chloro-5-methylmaleylacetate (R09222, EC 3.1.1.45). Catalysed by carboxymethylenebutenolidase: Memar_0914.

## Compounds on the reference map, across all species
Succinyl-CoA; 4-Hydroxybenzoate; Benzoate; 3,4-Dihydroxybenzoate; Benzaldehyde; Benzoyl-CoA; Benzyl alcohol; 3-Hydroxybenzoate; 4-Hydroxybenzaldehyde; Toluene; 3-Cresol; 4-Cresol; o-Cresol; 4-Sulfobenzoate; 2,3-Dihydroxytoluene; 3-Hydroxybenzaldehyde; 3-Hydroxybenzyl alcohol; 3-Methyl-cis,cis-hexadienedioate; 3-Methylmuconolactone; 4-Methylmuconolactone; Toluene-cis-dihydrodiol; Toluene-4-sulfonate; 4-Sulfobenzyl alcohol; 4-Sulfobenzaldehyde; 4-Methylcatechol; Benzylsuccinate; Benzylsuccinyl-CoA; E-Phenylitaconyl-CoA; (2S)-[(R)-Hydroxy(phenyl)methyl]succinyl-CoA; (S)-2-Benzoylsuccinyl-CoA; 2,4-Dimethylphenol; 2,4-Dichlorotoluene; 4,6-Dichloro-3-methyl-cis-1,2-dihydroxycyclohexa-3,5-diene; 4,6-Dichloro-3-methylcatechol; 3,5-Dichloro-2-methylmuconate; 2-Chloro-5-methyl-cis-dienelactone; 2-Chloro-5-methylmaleylacetate; 5-Methylmaleylacetate; 2-Methyl-3-oxoadipate; 3,5-Dichloro-2-methylmuconolactone; 3-Chloro-2-methyldienelactone; 3-Chloro-2-methylmaleylacetate; 4-Methyl-3-oxoadipate-enol-lactone; 4-Methyl-3-oxoadipate; 4-Hydroxy-3-methylbenzaldehyde; 4-Hydroxy-3-methylbenzoate; 4-Hydroxyisophthalate

Name of this pathway: Toluene degradation - Methanoculleus marisnigri
KEGG pathway mem00623
Class: Metabolism > Xenobiotics biodegradation and metabolism

## Related pathways
- Benzoate degradation
